# Oxidative phosphorylation - Ancylobacter sp. TS-1
KEGG pathway anc00190
Organism: Ancylobacter sp. TS-1 (Prokaryotes > Bacteria > Alphaproteobacteria > Ancylobacter)
Genes are placed on KEGG's reference pathway by orthology. The organism may not use every step.
Class: Metabolism > Energy metabolism

Reactions
* Succinate + Quinone => Fumarate + Hydroquinone. Quinone + Succinate <=> Hydroquinone + Fumarate (R02164, EC 1.3.5.1). Catalysed by succinate dehydrogenase flavoprotein subunit: GBB76_10665; succinate dehydrogenase iron-sulfur subunit: sdhB (GBB76_10655); succinate dehydrogenase cytochrome b subunit: sdhC (GBB76_10675); succinate dehydrogenase membrane anchor subunit: sdhD (GBB76_10670).
* Ubiquinone + NADH + H+ => Ubiquinol + NAD+. Ubiquinone + NADH + H+ + 4 H+ <=> Ubiquinol + NAD+ + 4 H+ (R11945, EC 7.1.1.2). Catalysed by NADH-quinone oxidoreductase subunit A: GBB76_04915; NADH-quinone oxidoreductase subunit B: GBB76_04910; NADH-quinone oxidoreductase subunit C: GBB76_04905; NADH-quinone oxidoreductase subunit D: GBB76_04900; NADH-quinone oxidoreductase subunit E: nuoE (GBB76_04895); NADH-quinone oxidoreductase subunit F: nuoF (GBB76_04890); NADH-quinone oxidoreductase subunit G: GBB76_04885; NADH-quinone oxidoreductase subunit H: nuoH (GBB76_04880); NADH-quinone oxidoreductase subunit I: nuoI (GBB76_04870); NADH-quinone oxidoreductase subunit J: GBB76_04865; NADH-quinone oxidoreductase subunit K: nuoK (GBB76_04860); NADH-quinone oxidoreductase subunit L: nuoL (GBB76_04855); NADH-quinone oxidoreductase subunit M: GBB76_04850; NADH-quinone oxidoreductase subunit N: nuoN (GBB76_04845).

Other genes on the map
* petA (GBB76_07135): ubiquinol-cytochrome c reductase iron-sulfur subunit [K00411; EC 7.1.1.8]
* GBB76_07125: cytochrome c1 [K00413]
* GBB76_07130: cytochrome b [K00410]
* GBB76_00045: protoheme IX farnesyltransferase [K02257; EC 2.5.1.141]
* cyoD (GBB76_10385): cytochrome o ubiquinol oxidase subunit IV [K02300]
* GBB76_00060: cytochrome c oxidase subunit 3 [K02276; EC 7.1.1.9]
* ctaD (GBB76_00040): cytochrome c oxidase subunit I [K02274; EC 7.1.1.9]
* coxB (GBB76_00035): cytochrome c oxidase subunit II [K02275; EC 7.1.1.9]
* GBB76_00055: cytochrome c oxidase assembly protein [K02258]
* GBB76_03820: heme A synthase [K02259; EC 1.17.99.9]
* ccoN (GBB76_15020): cytochrome-c oxidase, cbb3-type subunit I [K00404; EC 7.1.1.9]
* ccoN (GBB76_10155): cytochrome-c oxidase, cbb3-type subunit I [K00404; EC 7.1.1.9]
* ccoO (GBB76_15025): cytochrome-c oxidase, cbb3-type subunit II [K00405]
* ccoO (GBB76_10150): cytochrome-c oxidase, cbb3-type subunit II [K00405]
* GBB76_15030: CcoQ/FixQ family Cbb3-type cytochrome c oxidase assembly chaperone [K00407]
* ccoP (GBB76_15035): cytochrome-c oxidase, cbb3-type subunit III [K00406]
* ccoP (GBB76_10140): cytochrome-c oxidase, cbb3-type subunit III [K00406]
* GBB76_10390: cytochrome o ubiquinol oxidase subunit III [K02299]
* GBB76_10395: cytochrome ubiquinol oxidase subunit I [K02298; EC 7.1.1.3]
* GBB76_10400: cytochrome ubiquinol oxidase subunit II [K02297; EC 7.1.1.3]
* GBB76_15600: cytochrome bd-I ubiquinol oxidase subunit CydA [K00425; EC 7.1.1.7]
* GBB76_00160: cytochrome ubiquinol oxidase subunit I [K00425; EC 7.1.1.7]
* GBB76_13070: cytochrome ubiquinol oxidase subunit I [K00425; EC 7.1.1.7]
* cydB (GBB76_15605): cytochrome d ubiquinol oxidase subunit II [K00426; EC 7.1.1.7]
* cydB (GBB76_00155): cytochrome d ubiquinol oxidase subunit II [K00426; EC 7.1.1.7]
* cydB (GBB76_13065): cytochrome d ubiquinol oxidase subunit II [K00426; EC 7.1.1.7]
* GBB76_16100: c-type cytochrome [K08738]
* GBB76_01665: c-type cytochrome [K08738]
* GBB76_11505: F0F1 ATP synthase subunit alpha [K02111; EC 7.1.2.2, 7.2.2.1]
* atpD (GBB76_11495): F0F1 ATP synthase subunit beta [K02112; EC 7.1.2.2, 7.2.2.1]
* GBB76_11500: F0F1 ATP synthase subunit gamma [K02115]
* GBB76_11510: F0F1 ATP synthase subunit delta [K02113]
* GBB76_11490: F0F1 ATP synthase subunit epsilon [K02114]
* GBB76_14850: F0F1 ATP synthase subunit A [K02108]
* GBB76_14860: F0F1 ATP synthase subunit B [K02109]
* GBB76_14865: ATP F0F1 synthase subunit B [K02109]
* GBB76_14855: F0F1 ATP synthase subunit C [K02110]
* GBB76_14435: plasma-membrane proton-efflux P-type ATPase [K01535; EC 7.1.2.1]
* GBB76_08715: inorganic diphosphatase [K01507; EC 3.6.1.1]
* GBB76_02090: RNA degradosome polyphosphate kinase [K00937; EC 2.7.4.1]
* ppk2 (GBB76_15750): polyphosphate kinase 2 [K22468; EC 2.7.4.34]
* ppk2 (GBB76_15830): polyphosphate kinase 2 [K22468; EC 2.7.4.34]
* ppk2 (GBB76_14000): polyphosphate kinase 2 [K22468; EC 2.7.4.34]

Modules complete in this genome
* Cytochrome c oxidase, cbb3-type (M00156)
* NADH:quinone oxidoreductase, prokaryotes (M00144)
* Succinate dehydrogenase, prokaryotes (M00149)
* Cytochrome bc1 complex respiratory unit (M00151)
* Cytochrome c oxidase, prokaryotes (M00155)
* Cytochrome o ubiquinol oxidase (M00417)
* F-type ATPase, prokaryotes and chloroplasts (M00157)
